indole glucosinolate activation (herbivore attack)

Organism: Zea mays Ki11
Source: MaizeGDB_E2P2_Ki11 E2P2 pathway table (computationally predicted pathway/genome database)

Identifier: PWYQT-4476
Synonyms: indole glucosinolate breakdown (herbivore attack); glucosinolate activation; glucosinolate degradation
Pathway class: Glucosinolate Activation
Evidence in the reference record: experimental
References: PMID 18346197

Summary (from the reference record of this pathway):
Glucosinolates are beta-thio-glucosides. They are found prominently in the order Capparales, which includes cabbage, mustard, oilseed rape, broccoli, and the model plant Arabidopsis. In addition to be responsible for the typical sharp taste and odor of many glucosinolate-producing plants, glucosinolates play an important role in plant defense. In plant herbivore defense, upon insect chewing on the plant tissues, glucosinolates are hydrolyzed and broken down to toxic compounds by the myrosinase (beta-thioglucoside glucohydrolase) system. In this process, bioactive isothiocyanate, simple nitrile and epithionitrile are produced from aliphatic glucosinolates, whereas, only isothiocyante and simple nitrile are produced from indole glucosinolates [PMID 18346197]. Additionally, indole glucosinolates can be hydrolyzed in vivo in living plant cells by the specific myrosinase PEN2-dependent pathway indole glucosinolate breakdown (active in intact plant cell). The hydrolysis products in the PEN2- pathway are different from the insect chewing induced indole glucosinolate degradation, and are found bioactive in broad-spectrum antifungal defense [PMID 19095900]. The insect chewing-induced pathway, as depicted here, is independent of the previously characterized myrosinases TGG1 and TGG2, as tgg1 tgg2 double mutants excreted a similar metabolite profile as the wild type plants [PMID 18346197].

Reaction steps:
1. glucobrassicin + H2O => indol-3-yl-acetothiohydroxamate-O-sulfonate + D-glucopyranose + H+ (EC 3.2.1.147; RXN-1444)
   no enzyme is linked to this step in the database
2. indol-3-yl-acetothiohydroxamate-O-sulfonate => indolylmethylisothiocyanate + sulfate (RXNQT-4350; spontaneous)
3. indolylmethylisothiocyanate => indole-3-carbinonium ion + isothiocyanate (RXN-18230)
   no enzyme is linked to this step in the database
4. indole-3-carbinonium ion + H2O => indole-3-carbinol + H+ (RXNQT-4352; spontaneous)
5. indole-3-carbinol + an oxidized electron carrier => indole-3-carboxaldehyde + a reduced two electron carrier (EC 1.1; RXNQT-4355; spontaneous)
6. indole-3-carboxaldehyde => indole-3-carboxylate (RXN-12205)
   no enzyme is linked to this step in the database
7. indole-3-carbinol + L-cysteine => indol-3-ylmethyl-cysteine + H2O (RXNQT-4357; spontaneous)
   follows step 4
8. indole-3-carbinol + glutathione => indol-3-ylmethyl-glutathione + H2O (RXNQT-4356; spontaneous)
   follows step 4
9. indole-3-carbinol + indole-3-carbinol => 3,3'-di(indol-3-yl)methane + formaldehyde + H2O (RXNQT-4353; spontaneous)
   follows step 4
10. indol-3-yl-acetothiohydroxamate-O-sulfonate => (indole-3-yl)acetonitrile + sulfate + sulfur(0) (EC 4.99.1; RXNQT-4351)
   no enzyme is linked to this step in the database
   follows step 1
11. (indole-3-yl)acetonitrile + 2 H2O => (indol-3-yl)acetate + ammonium (EC 3.5.5.1; RXN-1404)
   enzyme: nitrilase, encoded by Zm00030ab186180, Zm00030ab250160, Zm00030ab412800
12. (indol-3-yl)acetate => indole-3-carboxylate (RXN-12206)
   no enzyme is linked to this step in the database
13. indole-3-carbinonium ion + L-ascorbate => ascorbigen (RXNQT-4358; spontaneous)
   follows step 3

Genes (3): Zm00030ab186180, Zm00030ab250160, Zm00030ab412800
